A KEGG organism pathway
Organism: Pyrenophora tritici-repentis (Eukaryotes > Fungi > Ascomycetes > Dothideomycetes)
Derived from the reference map by orthology, which does not show that the pathway is active here.

## Interactions and regulation (reference wiring, genes placed by orthology)
  Key: -> activation, -| inhibition, => induced expression, =| repressed expression, --- binding, -+- dissociation, ..> indirect effect, -/- lost interaction, ... state change.
  Sirolimus (JAN/USAN/INN) is linked to PtrM4_146780 (relation type not given)
  PtrM4_146780 -> the complex of PtrM4_109500 + PtrM4_140400
  PtrM4_128870 -> PtrM4_012280 (indirect effect)
  PtrM4_079010 -> PtrM4_122810 (phosphorylation)
  PtrM4_122810 -> PtrM4_140740/PtrM4_011790/PtrM4_012130 (indirect effect)
  PtrM4_120210 -> PtrM4_135250
  PtrM4_135250 -> PtrM4_146450
  PtrM4_116850 -> PtrM4_135250

## Genes
  PtrM4_069670 (6341570): (RefSeq) MSS4, Phosphatidylinositol-4-phosphate 5-kinase [K00889; EC 2.7.1.68]
  PtrM4_082850 (6348390): (RefSeq) PolA, DNA polymerase I [K02332; EC 2.7.7.7]
  PtrM4_012280 (6340197): (RefSeq) hypothetical protein [K02677; EC 2.7.11.13]
  PtrM4_140740 (6345888): (RefSeq) SPS1, Serine-threonine protein kinase [K03097; EC 2.7.11.1]
  PtrM4_011790 (6339910): casein kinase II subunit beta [K03115]
  PtrM4_012130 (6340086): casein kinase II subunit beta [K03115]
  PtrM4_122810 (6343472): (RefSeq) SPS1, Serine-threonine protein kinase [K04441; EC 2.7.11.24]
  PtrM4_146780 (6346832): (RefSeq) TEL1, Phosphatidylinositol kinase and protein kinase PI-3 kinase family [K07203; EC 2.7.11.1]
  PtrM4_062890 (6340941): (RefSeq) SPS1, Serine-threonine protein kinase [K08269; EC 2.7.11.1]
  PtrM4_004800 (6338334): (RefSeq) SPS1, Serine-threonine protein kinase [K08294; EC 2.7.12.2]
  PtrM4_146450 (6346868): autophagy-related protein 11 [K08330]
  PtrM4_096250 (90956377): GABA(A) receptor-associated protein [K08341]
  PtrM4_019600 (6339644): ATP-dependent metalloprotease [K08955; EC 3.4.24.-]
  PtrM4_109500 (6343773): small nuclear ribonucleoprotein D3 [K11088]
  PtrM4_079010 (6348805): (RefSeq) SPS1, Serine-threonine protein kinase [K11227; EC 2.7.12.2]
  PtrM4_114360 (6342764): (RefSeq) CheY, CheY receiver [K11231; EC 2.7.13.3]
  PtrM4_128870 (6347912): cell wall integrity and stress response component [K11244]
  PtrM4_140400 (6345914): paired amphipathic helix protein Sin3a [K11644]
  PtrM4_041820 (6345473): (RefSeq) UBP5, Ubiquitin C-terminal hydrolase [K11841; EC 3.4.19.12]
  PtrM4_135250 (6346375): (RefSeq) hypothetical protein [K17065; EC 3.6.5.5]
  PtrM4_116850 (6342985): mitochondrial distribution and morphology protein 12 [K17765]
  PtrM4_138630 (6346069): mitochondrial proton/calcium exchanger protein [K17800]
  PtrM4_120210 (6343259): mitochondrial fission 1 protein [K17969]
  PtrM4_076930 (6348656): (RefSeq) PTC1, Serine-threonine protein phosphatase [K19708; EC 3.1.3.16, 3.1.3.43]
  PtrM4_128850 (6347910): autophagy-related protein 33 [K19717]

Name of this pathway: Mitophagy - yeast - Pyrenophora tritici-repentis
KEGG pathway ptrr04139
Class: Cellular Processes > Transport and catabolism

Mitophagy, which refers to the selective elimination of impaired or excessive mitochondria, is considered to be the main mechanism for mitochondria quality and quantity control. In yeast, oxidative stress or inhibition of TOR induces expression of Agt32, the indispensable mitochondrial outer membrane receptor. Direct phosphorylation of Atg32 by CK2 triggers mitophagy, and two mitogen-activated protein kinase (MAPK) signal transduction pathways are also important in this process. Atg11 is an adaptor protein for selective autophagy, and recruits the cargo to the phagophore assembly site (PAS), where the autophagosome is generated. Then Atg32-Atg8 interaction enhances the formation of the autophagosome surrounding the mitochondria, which finally fuses with vacuoles for degradation. Atg32-Atg11 interaction may also be regulated by Yme1-mediated processing of Atg32, as well as by mitochondrial fission machinery. Some factors have been suggested to positively or negatively regulate the mitophagy via different mechanisms, including Atg1, Atg33, Mss4, Fmc1, Mdm38, Mip1, and Ubp3-Bre5 deubiquitination complex.
